Urate degradation in Leucothrix pacifica

Class: Purine metabolism. Proteins placed by automatic annotation (unreviewed entries).

Sub-pathway: (S)-allantoin from urate
Step 3 of 3: 2-oxo-4-hydroxy-4-carboxy-5-ureidoimidazoline decarboxylase (EC 4.1.1.97). Genes: uraD (DKW60_09390, A0A317CHF8), uraD (DKW60_09020, A0A317CHP8)
  5-hydroxy-2-oxo-4-ureido-2,5-dihydro-1H-imidazole-5-carboxylate + H(+) = (S)-allantoin + CO2 [RHEA:26301]
